MapMan bin: Photosynthesis > photophosphorylation > photosystem II > photosynthetic acclimation > thylakoid grana stacking > regulatory factor (RIQ)
Species: Ceratophyllum demersum
Database: MapMan bin assignment (PLAZA 5.0)
Identifier: 1.1.1.5.4.1
Parent bin: Photosynthesis > photophosphorylation > photosystem II > photosynthetic acclimation > thylakoid grana stacking

Genes assigned to this bin (4):
CDE02G4042, CDE04G3639, CDE05G0262, CDE07G1088
